Organism: Vibrio marinisediminis. Proteins placed by automatic annotation (unreviewed entries).

Sub-pathway: CTP from cytidine
Step 1 of 3: uridine/cytidine kinase (EC 2.7.1.48). Genes: udk (H2O73_06495, A0A7W2IT38)
  cytidine + ATP = CMP + ADP + H(+) [RHEA:24674]
  uridine + ATP = UMP + ADP + H(+) [RHEA:16825]

Pathway: CTP biosynthesis via salvage pathway (pyrimidine metabolism) in Vibrio marinisediminis.
